Lipoic acid metabolism - Clostridium baratii
KEGG pathway cbv00785
Organism: Clostridium baratii (Prokaryotes > Bacteria > Clostridia > Clostridium)
Projected from a reference pathway through KEGG orthologs, so not all of it need apply to this organism.
Class: Metabolism > Metabolism of cofactors and vitamins

Reactions
Enzyme N6-(dihydrolipoyl)lysine <=> Enzyme N6-(lipoyl)lysine. Enzyme N6-(dihydrolipoyl)lysine + NAD+ <=> Enzyme N6-(lipoyl)lysine + NADH + H+ (R07618, EC 1.8.1.4). Catalysed by dihydrolipoyl dehydrogenase: lpdA (U729_2127).
Dihydrolipoylprotein <=> Lipoylprotein. Dihydrolipoylprotein + NAD+ <=> Lipoylprotein + NADH + H+ (R03815, EC 1.8.1.4). Catalysed by dihydrolipoyl dehydrogenase: lpdA.
(R)-Lipoate => Lipoyl-AMP. ATP + (R)-Lipoate <=> Diphosphate + Lipoyl-AMP (R07770, EC 6.3.1.20). Catalysed by lipoate---protein ligase: U729_2128.
Octanoic acid => [Lipoyl-carrier protein E2]-N6-octanoyl-L-lysine. ATP + Octanoic acid + Lipoyl-carrier protein E2 <=> [Lipoyl-carrier protein E2]-N6-octanoyl-L-lysine + AMP + Diphosphate (R12429, EC 6.3.1.20). Catalysed by lipoate---protein ligase: U729_2128.
(R)-Lipoate => Lipoylprotein. ATP + (R)-Lipoate + Glycine cleavage system H <=> Lipoylprotein + AMP + Diphosphate (R12433, EC 6.3.1.20). Catalysed by lipoate---protein ligase: U729_2128.
Dihydrolipoate => Dihydrolipoyl-AMP. ATP + Dihydrolipoate <=> Dihydrolipoyl-AMP + Diphosphate (R12434). Catalysed by lipoate---protein ligase: U729_2128.
(R)-Lipoate => Enzyme N6-(lipoyl)lysine. ATP + (R)-Lipoate + Lipoyl-carrier protein E2 <=> Enzyme N6-(lipoyl)lysine + AMP + Diphosphate (R12449, EC 6.3.1.20). Catalysed by lipoate---protein ligase: U729_2128.

Compounds on the reference map, across all species
CO2; Ammonia; Pyruvate; Acetyl-CoA; 2-Oxoglutarate; Glycine; Thiamin diphosphate; Succinyl-CoA; Tetrahydrofolate; 3-Methyl-2-oxobutanoic acid; 5,10-Methylenetetrahydrofolate; 4-Methyl-2-oxopentanoate; 2-Oxoadipate; Glutaryl-CoA; 2-Methylpropanoyl-CoA; (S)-3-Methyl-2-oxopentanoic acid; [Protein]-S8-aminomethyldihydrolipoyllysine; Octanoyl-CoA; Lipoylprotein; Dihydrolipoate; 3-Methylbutanoyl-CoA; Dihydrolipoylprotein; 2-(alpha-Hydroxyethyl)thiamine diphosphate; 3-Carboxy-1-hydroxypropyl-ThPP; Octanoyl-[acp]; [Dihydrolipoyllysine-residue succinyltransferase] S-glutaryldihydrolipoyllysine; Octanoic acid; Enzyme N6-(lipoyl)lysine; Enzyme N6-(dihydrolipoyl)lysine; 3-Methyl-1-hydroxybutyl-ThPP; [Dihydrolipoyllysine-residue (2-methylpropanoyl)transferase] S-(3-methylbutanoyl)dihydrolipoyllysine; 2-Methyl-1-hydroxypropyl-ThPP; [Dihydrolipoyllysine-residue (2-methylpropanoyl)transferase] S-(2-methylpropanoyl)dihydrolipoyllysine; 2-Methyl-1-hydroxybutyl-ThPP; [Dihydrolipoyllysine-residue (2-methylpropanoyl)transferase] S-(2-methylbutanoyl)dihydrolipoyllysine; (S)-2-Methylbutanoyl-CoA; Lipoyl-AMP; (R)-Lipoate; [Dihydrolipoyllysine-residue succinyltransferase] S-succinyldihydrolipoyllysine; [Dihydrolipoyllysine-residue acetyltransferase] S-acetyldihydrolipoyllysine; [Glycine cleavage system H]-N6-octanoyl-L-lysine; [Lipoyl-carrier protein E2]-N6-octanoyl-L-lysine; Dihydrolipoyl-AMP; 4-Carboxy-1-hydroxybutyryl-ThPP

Modules complete in this genome
Pyruvate oxidation, pyruvate => acetyl-CoA (M00307)

Related pathways
Citrate cycle (TCA cycle); Fatty acid biosynthesis; Glycine, serine and threonine metabolism; Valine, leucine and isoleucine degradation; Lysine degradation; Pyruvate metabolism
